Organism: Clostridium kluyveri DSM 555. Proteins placed by automatic annotation (unreviewed entries).

Sub-pathway: S-adenosyl-L-methionine from L-methionine
Step 1 of 1: methionine adenosyltransferase (EC 2.5.1.6). Genes: metK (CKL_2650, A5N0L6), metK (CKL_3674, A5N3G8), metK (CKL_1633, A5N8P4)
  L-methionine + ATP + H2O = S-adenosyl-L-methionine + phosphate + diphosphate [RHEA:21080]

Pathway: S-adenosyl-L-methionine biosynthesis (amino-acid biosynthesis) in Clostridium kluyveri DSM 555.
